A KEGG organism pathway
Organism: Microcystis ichthyoblabe (Prokaryotes > Bacteria > Cyanobacteriota > Microcystis)
Genes are placed on KEGG's reference pathway by orthology. The organism may not use every step.
Only part of this genome's gene assignments is listed here.

Reaction sequence 1 (genes listed for only part of it)
Step 1: Chorismate => Anthranilate. Chorismate + Ammonia <=> Anthranilate + Pyruvate + H2O (R00985, EC 4.1.3.27). Catalysed by anthranilate synthase component I: trpE (ACQY1Y_23030). Alternatively: Chorismate + L-Glutamine <=> Anthranilate + Pyruvate + L-Glutamate (R00986, EC 4.1.3.27). Catalysed by anthranilate synthase component I: trpE.
Step 2: Anthranilate <=> N-(5-Phospho-D-ribosyl)anthranilate. Reaction R01073.
Step 3: N-(5-Phospho-D-ribosyl)anthranilate <=> 1-(2-Carboxyphenylamino)-1-deoxy-D-ribulose 5-phosphate. Reaction R03509.
Step 4: 1-(2-Carboxyphenylamino)-1-deoxy-D-ribulose 5-phosphate <=> Indoleglycerol phosphate. Reaction R03508.
Step 5: Indoleglycerol phosphate <=> L-Tryptophan. L-Serine + Indoleglycerol phosphate <=> L-Tryptophan + D-Glyceraldehyde 3-phosphate + H2O (R02722, EC 4.2.1.20). Catalysed by tryptophan synthase alpha chain: trpA (ACQY1Y_15145).

Reaction sequence 2 (genes listed for only part of it)
Step 1: Phosphoenolpyruvate + D-Erythrose 4-phosphate => 2-Dehydro-3-deoxy-D-arabino-heptonate 7-phosphate. Phosphoenolpyruvate + D-Erythrose 4-phosphate + H2O <=> 2-Dehydro-3-deoxy-D-arabino-heptonate 7-phosphate + Orthophosphate (R01826, EC 2.5.1.54). Catalysed by 3-deoxy-7-phosphoheptulonate synthase: aroF (ACQY1Y_22280).
Step 2: 2-Dehydro-3-deoxy-D-arabino-heptonate 7-phosphate => 3-Dehydroquinate. 2-Dehydro-3-deoxy-D-arabino-heptonate 7-phosphate <=> 3-Dehydroquinate + Orthophosphate (R03083, EC 4.2.3.4). Catalysed by 3-dehydroquinate synthase: aroB (ACQY1Y_00575).
Step 3: 3-Dehydroquinate <=> 3-Dehydroshikimate. 3-Dehydroquinate <=> 3-Dehydroshikimate + H2O (R03084, EC 4.2.1.10). Catalysed by 3-dehydroquinate dehydratase II: aroQ (ACQY1Y_11710).
Step 4: 3-Dehydroshikimate <=> Shikimate. Reaction R02413.
Step 5: Shikimate => Shikimate 3-phosphate. Reaction R02412.
Step 6: Shikimate 3-phosphate <=> 5-O-(1-Carboxyvinyl)-3-phosphoshikimate. Phosphoenolpyruvate + Shikimate 3-phosphate <=> Orthophosphate + 5-O-(1-Carboxyvinyl)-3-phosphoshikimate (R03460, EC 2.5.1.19). Catalysed by 3-phosphoshikimate 1-carboxyvinyltransferase: aroA (ACQY1Y_00145).
Step 7: 5-O-(1-Carboxyvinyl)-3-phosphoshikimate => Chorismate. 5-O-(1-Carboxyvinyl)-3-phosphoshikimate <=> Chorismate + Orthophosphate (R01714, EC 4.2.3.5). Catalysed by chorismate synthase: aroC (ACQY1Y_17830).

Reaction sequence 3
Step 1: Chorismate <=> Prephenate (R01715, EC 5.4.99.5). Catalysed by chorismate mutase: aroH (ACQY1Y_08360).
Step 2: Prephenate => Phenylpyruvate. Prephenate <=> Phenylpyruvate + H2O + CO2 (R01373, EC 4.2.1.51). Catalysed by prephenate dehydratase: pheA (ACQY1Y_21265).
Step 3: Phenylpyruvate <=> L-Phenylalanine. L-Phenylalanine + 2-Oxoglutarate <=> Phenylpyruvate + L-Glutamate (R00694, EC 2.6.1.9). Catalysed by histidinol-phosphate aminotransferase: hisC (ACQY1Y_10460).

Further reactions
* 3-(4-Hydroxyphenyl)pyruvate <=> L-Tyrosine. L-Tyrosine + 2-Oxoglutarate <=> 3-(4-Hydroxyphenyl)pyruvate + L-Glutamate (R00734, EC 2.6.1.9). Catalysed by histidinol-phosphate aminotransferase: hisC.
* L-Arogenate => L-Phenylalanine. L-Arogenate <=> L-Phenylalanine + H2O + CO2 (R00691, EC 4.2.1.51). Catalysed by prephenate dehydratase: pheA.
* Indoleglycerol phosphate <=> Indole. Indoleglycerol phosphate <=> Indole + D-Glyceraldehyde 3-phosphate (R02340, EC 4.2.1.20). Catalysed by tryptophan synthase alpha chain: trpA.
* Indole => L-Tryptophan. L-Serine + Indole <=> L-Tryptophan + H2O (R00674, EC 4.2.1.20). Catalysed by tryptophan synthase alpha chain: trpA.

This pathway is Phenylalanine, tyrosine and tryptophan biosynthesis - Microcystis ichthyoblabe.
KEGG pathway micd00400
Class: Metabolism > Amino acid metabolism

Modules complete in this genome
* Tryptophan biosynthesis, chorismate => tryptophan (M00023)
